RNA biosynthesis > RNA polymerase II-dependent transcription > transcription co-activation > SAGA complex > SPT recruitment module > assembly platform component TRA1
Carica papaya, MapMan bin assignment (PLAZA 5.0)

Identifier: 15.3.4.3.3.1
Parent bin: RNA biosynthesis > RNA polymerase II-dependent transcription > transcription co-activation > SAGA complex > SPT recruitment module

Genes assigned to this bin (2):
- Cpa.g.sc6.250
- Cpa.g.sc6.249
